Pathway: Quorum sensing - Microbacterium jiangjiandongii
KEGG pathway mji02024
Organism: Microbacterium jiangjiandongii (Prokaryotes > Bacteria > Actinomycetota > Microbacterium)
Genes are placed on KEGG's reference pathway by orthology. The organism may not use every step.
Only part of this genome's gene assignments is listed here.
Class: Cellular Processes > Cellular community - prokaryotes

[Genes]
  QNO14_04030: glutamate decarboxylase [K01580; EC 4.1.1.15]
  QNO14_08905: long-chain-fatty-acid--CoA ligase [K01897; EC 6.2.1.3]
  QNO14_15100: long-chain-fatty-acid--CoA ligase [K01897; EC 6.2.1.3]
  QNO14_14395: ABC transporter ATP-binding protein [K01996]
  QNO14_03665: ABC transporter ATP-binding protein [K02031]
  QNO14_01740: ABC transporter substrate-binding protein [K02035]
  QNO14_07420: ABC transporter substrate-binding protein [K02035]
  QNO14_10310: ABC transporter substrate-binding protein [K02035]
  QNO14_14705: ABC transporter substrate-binding protein [K02035]
  secA (QNO14_03480): preprotein translocase subunit SecA [K03070; EC 7.4.2.8]
  secE (QNO14_11635): preprotein translocase subunit SecE [K03073]
  secG (QNO14_05575): preprotein translocase subunit SecG [K03075]
  secY (QNO14_01935): preprotein translocase subunit SecY [K03076]
  ffh (QNO14_07850): signal recognition particle subunit SRP54 [K03106; EC 3.6.5.4]
  ftsY (QNO14_07865): fused signal recognition particle receptor [K03110]
  QNO14_08725: ABC transporter ATP-binding protein [K10823]
  QNO14_08750: ABC transporter ATP-binding protein [K10823]
  ribD (QNO14_02980): diaminohydroxyphosphoribosylaminopyrimidine deaminase / 5-amino-6-(5-phosphoribosylamino)uracil reductase [K11752; EC 3.5.4.26, 1.1.1.193]
